EMBL GEMs Desulfobacter curvatus DSM 3379: Nucleotides and nucleic acids
Organism: Desulfobacter curvatus DSM 3379
3 reactions and 1 gene.
The model file names no subsystems; reactions are grouped by the subsystem or pathway that their identifiers have in BiGG, VMH, KEGG or MetaCyc, so a group may be only a fragment of its pathway.

reaction | equation | compartment | EC | gene rule | PMID
ADADir: Deoxycytidine kinase | ATP + Deoxycytidine → ADP + DCMP + H+ | cytosol | 2.7.1.145, 2.7.1.213, 2.7.1.74 | - | -
PRAIS_1: Phosphoribosylaminoimidazole synthetase | ATP + 2-(Formamido)-N1-(5-phospho-D-ribosyl)acetamidine → ADP + 5-amino-1-(5-phospho-D-ribosyl)imidazole + H+ + Phosphate | cytosol | 6.3.3.1 | WP_020589388.1 | -
URIC: Uricase | 2 H2O + O2 + Urate → Allantoin + CO2 + Hydrogen peroxide | cytosol | 1.7.3.3 | - | -